2-deoxy-D-ribose 1-phosphate degradation in Trichophyton tonsurans CBS 112818

Class: Carbohydrate degradation. Proteins placed by automatic annotation (unreviewed entries).

Sub-pathway: D-glyceraldehyde 3-phosphate and acetaldehyde from 2-deoxy-alpha-D-ribose 1-phosphate
Step 2 of 2: deoxyribose-phosphate aldolase (EC 4.1.2.4). Genes: TESG_08077 (F2SB34)
  2-deoxy-D-ribose 5-phosphate = D-glyceraldehyde 3-phosphate + acetaldehyde [RHEA:12821]
